Phenylalanine, tyrosine and tryptophan biosynthesis - Pyrococcus horikoshii
KEGG pathway pho00400
Organism: Pyrococcus horikoshii (Prokaryotes > Archaea > Methanobacteriota > Pyrococcus)
The steps and any description are KEGG's general ones. This genome's genes are matched to them by orthology.
Class: Metabolism > Amino acid metabolism

Reactions
- Indoleglycerol phosphate <=> L-Tryptophan. L-Serine + Indoleglycerol phosphate <=> L-Tryptophan + D-Glyceraldehyde 3-phosphate + H2O (R02722, EC 4.2.1.20). Catalysed by tryptophan synthase beta chain: PH1583.
- Phenylpyruvate <=> L-Phenylalanine. L-Phenylalanine + 2-Oxoglutarate <=> Phenylpyruvate + L-Glutamate (R00694, EC 2.6.1.1, 2.6.1.9). Catalysed by aspartate aminotransferase: PH0771; histidinol-phosphate aminotransferase: PH0377.
- 3-(4-Hydroxyphenyl)pyruvate <=> L-Tyrosine. L-Tyrosine + 2-Oxoglutarate <=> 3-(4-Hydroxyphenyl)pyruvate + L-Glutamate (R00734, EC 2.6.1.1, 2.6.1.9). Catalysed by aspartate aminotransferase: PH0771; histidinol-phosphate aminotransferase: PH0377.
- Indoleglycerol phosphate <=> Indole. Indoleglycerol phosphate <=> Indole + D-Glyceraldehyde 3-phosphate (R02340, EC 4.2.1.20). Catalysed by tryptophan synthase beta chain: PH1583.
- Indole => L-Tryptophan. L-Serine + Indole <=> L-Tryptophan + H2O (R00674, EC 4.2.1.20). Catalysed by tryptophan synthase beta chain: PH1583.
